Galactose metabolism in Paroceanicella profunda

Class: Carbohydrate metabolism. Proteins placed by automatic annotation (unreviewed entries).

Member: UDP-glucose 4-epimerase (EC 5.1.3.2). Genes: galE (FDP22_02765, A0A5B8FXH9)
  UDP-alpha-D-glucose = UDP-alpha-D-galactose [RHEA:22168]
